beta-Alanine metabolism - Pseudoalteromonas sp. MT33b
KEGG pathway psmb00410
Organism: Pseudoalteromonas sp. MT33b (Prokaryotes > Bacteria > other Gammaproteobacteria > Pseudoalteromonas)
Genes are placed on KEGG's reference pathway by orthology. The organism may not use every step.
Class: Metabolism > Metabolism of other amino acids

Reactions
Propenoyl-CoA <=> 3-Hydroxypropionyl-CoA. 3-Hydroxypropionyl-CoA <=> Propenoyl-CoA + H2O (R03045, EC 4.2.1.17). Catalysed by 3-hydroxyacyl-CoA dehydrogenase / enoyl-CoA hydratase / 3-hydroxybutyryl-CoA epimerase: fadJ (H3302_04745); 3-hydroxyacyl-CoA dehydrogenase / enoyl-CoA hydratase / 3-hydroxybutyryl-CoA epimerase / enoyl-CoA isomerase: fadB (H3302_00050).
3-Oxopropanoate => Acetyl-CoA. 3-Oxopropanoate + CoA + NAD+ <=> Acetyl-CoA + CO2 + NADH + H+ (R00705, EC 1.2.1.18, 1.2.1.27). Catalysed by malonate-semialdehyde dehydrogenase (acetylating) / methylmalonate-semialdehyde dehydrogenase: H3302_07665.
3-Oxopropanoate => Acetyl-CoA. 3-Oxopropanoate + CoA + NADP+ <=> Acetyl-CoA + CO2 + NADPH + H+ (R00706, EC 1.2.1.18). Catalysed by malonate-semialdehyde dehydrogenase (acetylating) / methylmalonate-semialdehyde dehydrogenase: H3302_07665.
beta-Alanine => Pantothenate. ATP + (R)-Pantoate + beta-Alanine <=> AMP + Diphosphate + Pantothenate (R02473, EC 6.3.2.1). Catalysed by pantoate--beta-alanine ligase: H3302_03360.

Compounds on the reference map, across all species
Acetyl-CoA; L-Aspartate; Malonyl-CoA; beta-Alanine; Propanoyl-CoA; Uracil; L-Histidine; 3-Oxopropanoate; Spermidine; 4-Aminobutanoate; Malonate; Carnosine; 5,6-Dihydrouracil; 4-Aminobutyraldehyde; Spermine; Propynoate; Pantothenate; Propenoyl-CoA; 1,3-Diaminopropane; 3-Hydroxypropanoate; N-Acetyl-beta-alanine; beta-Alanyl-N(pi)-methyl-L-histidine; beta-Alanyl-CoA; 3-Ureidopropionate; D-4'-Phosphopantothenate; Quinolinate; beta-Alanyl-L-arginine; beta-Alanyl-L-lysine; 3-Aminopropanal; 3-Hydroxypropionyl-CoA; beta-Nitropropanoate; 3-Aminopropiononitrile

Related pathways
Fatty acid biosynthesis; Pyrimidine metabolism; Alanine, aspartate and glutamate metabolism; Arginine and proline metabolism; Cyanoamino acid metabolism; Propanoate metabolism; Pantothenate and CoA biosynthesis
